N(7)-methylguanine-tRNA biosynthesis in Campylobacter corcagiensis

Class: tRNA modification. Proteins placed by automatic annotation (unreviewed entries).

Member: tRNA (guanine(46)-N(7))-methyltransferase (EC 2.1.1.33). Genes: trmB (IMC76_00765, A0A7M1LGC4)
  guanosine(46) in tRNA + S-adenosyl-L-methionine = N(7)-methylguanosine(46) in tRNA + S-adenosyl-L-homocysteine [RHEA:42708]
